Path2Models BMID000000140940: One carbon pool by folate
Organism: Carsonella ruddii (strain PV)
15 reactions and 6 genes.
The model assigns no subsystems; reactions are grouped by the KEGG pathway of their KEGG reaction, so a group may be only a fragment of its pathway. Arrows are two-way because the pipeline did not curate directions.

- (6R)-5,10-methylenetetrahydrofolate + H2O + glycine ⇌ L-serine + (6S)-5,6,7,8-tetrahydrofolate in the intracellular. 5,10-Methylenetetrahydrofolate:glycine hydroxymethyltransferase (EC 2.1.2.1), encoded by CRP_031 or MetaCyc_GBZ4_32_MONOMER.
- L-methionine zwitterion + (6S)-5,6,7,8-tetrahydrofolate ⇌ homocysteine zwitterion + 5-methyltetrahydrofolate(2-) in the intracellular. 5-Methyltetrahydrofolate:L-homocysteine S-methyltransferase (EC 2.1.1.13, 2.1.1.14), encoded by CRP_025.
- H(+) + (6R)-5,10-methylenetetrahydrofolate + NADPH ⇌ 5-methyltetrahydrofolate(2-) + NADP(+) in the intracellular. 5-methyltetrahydrofolate:NADP+ oxidoreductase (EC 1.5.1.20, 1.7.99.5), encoded by CRP_015.
- H(+) + NADH(2-) + (6R)-5,10-methylenetetrahydrofolate ⇌ 5-methyltetrahydrofolate(2-) + NAD(+) in the intracellular. 5-methyltetrahydrofolate:NAD+ oxidoreductase (EC 1.5.1.20), encoded by CRP_015 or MetaCyc_GBZ4_15_MONOMER.
- 2 H(+) + 2 reduced ferredoxin + (6R)-5,10-methylenetetrahydrofolate ⇌ 2 oxidized ferredoxin + 5-methyltetrahydrofolate(2-) in the intracellular. 5-methyltetrahydrofolate:ferredoxin oxidoreductase (EC 1.5.7.1), encoded by CRP_015 or MetaCyc_GBZ4_15_MONOMER.
- H(+) + 5-methyltetrahydrofolate(2-) + dimethyl sulfide ⇌ trimethylsulfonium + (6S)-5,6,7,8-tetrahydrofolate in the intracellular. Trimethylsulfonium:tetrahydrofolate N-methyltransferase (EC 2.1.1.19), no gene assigned.
- D-alanine zwitterion + (6R)-5,10-methylenetetrahydrofolate + H2O ⇌ 2-methylserine zwitterion + (6S)-5,6,7,8-tetrahydrofolate in the intracellular. 5,10-Methylenetetrahydrofolate:D-alanine 2-hydroxymethyltransferase (EC 2.1.2.7), encoded by CRP_031.
- NH4(+) + dihydrolipoylprotein + (6R)-5,10-methylenetetrahydrofolate ⇌ (6S)-5,6,7,8-tetrahydrofolate + S(8)-aminomethyldihydrolipoylprotein in the intracellular. S-aminomethyldihydrolipoylprotein:(6S)-tetrahydrofolate aminomethyltransferase (ammonia-forming) (EC 2.1.2.10), encoded by CRP_031.
- H2O + 10-formyltetrahydrofolate(2-) ⇌ H(+) + formate + (6S)-5,6,7,8-tetrahydrofolate in the intracellular. 10-Formyltetrahydrofolate amidohydrolase (EC 3.5.1.10), no gene assigned.
- ATP + formate + (6S)-5,6,7,8-tetrahydrofolate ⇌ 10-formyltetrahydrofolate(2-) + ADP + phosphate in the intracellular. Formate:tetrahydrofolate ligase (ADP-forming) (EC 3.5.4.9, 6.3.4.3), no gene assigned.
- H2O + (6R)-5,10-methenyltetrahydrofolate ⇌ H(+) + 10-formyltetrahydrofolate(2-) in the intracellular. 5,10-Methenyltetrahydrofolate 5-hydrolase (decyclizing) (EC 3.5.4.9, 6.3.4.3), encoded by MetaCyc_GBZ4_28_MONOMER.
- H(+) + dihydrofolate(2-) + NADPH ⇌ NADP(+) + (6S)-5,6,7,8-tetrahydrofolate in the intracellular. 5,6,7,8-tetrahydrofolate:NADP+ oxidoreductase (EC 1.5.1.3), no gene assigned.
- (6R)-5,10-methylenetetrahydrofolate + NADP(+) ⇌ (6R)-5,10-methenyltetrahydrofolate + NADPH in the intracellular. 5,10-methylenetetrahydrofolate:NADP+ oxidoreductase (EC 1.5.1.5), encoded by MetaCyc_GBZ4_28_MONOMER.
- (6R)-5,10-methylenetetrahydrofolate + NAD(+) ⇌ NADH(2-) + (6R)-5,10-methenyltetrahydrofolate in the intracellular. 5,10-methylenetetrahydrofolate:NAD+ oxidoreductase (EC 1.5.1.15, 1.5.1.5), no gene assigned.
- (6R)-5,10-methylenetetrahydrofolate + dUMP ⇌ dTMP + dihydrofolate(2-) in the intracellular. 5,10-Methylenetetrahydrofolate:dUMP C-methyltransferase (EC 2.1.1.45), no gene assigned.

Genes: CRP_031, MetaCyc_GBZ4_32_MONOMER, CRP_015, MetaCyc_GBZ4_15_MONOMER, CRP_025, MetaCyc_GBZ4_28_MONOMER